Path2Models BMID000000141383: Amino sugar and nucleotide sugar metabolism
Organism: Chlamydophila abortus (strain S26/3)
14 reactions and 16 genes.
The model assigns no subsystems; reactions are grouped by the KEGG pathway of their KEGG reaction, so a group may be only a fragment of its pathway. Arrows are two-way because the pipeline did not curate directions.

1. D-mannose 6-phosphate 1,6-phosphomutase, EC 5.4.2.8
   alpha-D-mannose 1-phosphate(2-) ⇌ D-mannopyranose 6-phosphate(2-)  (intracellular)
   Genes: CAB336 or MetaCyc_GJB0_343_MONOMER

2. D-mannose-6-phosphate aldose-ketose-isomerase, EC 5.3.1.8
   beta-D-fructofuranose 6-phosphate(2-) ⇌ D-mannopyranose 6-phosphate(2-)  (intracellular)

3. Phosphoenolpyruvate:UDP-N-acetyl-D-glucosamine 1-carboxyvinyl-transferase, EC 2.5.1.7
   UDP-N-acetyl-alpha-D-glucosamine(2-) + phosphoenolpyruvate ⇌ UDP-N-acetyl-3-O-(1-carboxylatovinyl)-alpha-D-glucosamine + phosphate  (intracellular)
   Genes: CAB168 or MetaCyc_GJB0_181_MONOMER

4. UDP-N-acetylmuramate:NADP+ oxidoreductase, EC 1.1.1.158
   H(+) + NADH(2-) + UDP-N-acetyl-3-O-(1-carboxylatovinyl)-alpha-D-glucosamine ⇌ UDP-N-acetyl-alpha-D-muramate + NAD(+)  (intracellular)
   Genes: CAB741

5. UDP-N-acetylmuramate:NADP+ oxidoreductase, EC 1.1.1.158
   H(+) + UDP-N-acetyl-3-O-(1-carboxylatovinyl)-alpha-D-glucosamine + NADPH ⇌ NADP(+) + UDP-N-acetyl-alpha-D-muramate  (intracellular)
   Genes: CAB741 or MetaCyc_GJB0_763_MONOMER

6. GTP:alpha-D-mannose-1-phosphate guanylyltransferase, EC 2.7.7.13
   H(+) + GTP + alpha-D-mannose 1-phosphate(2-) ⇌ diphosphate(3-) + GDP-alpha-D-mannose  (intracellular)
   Genes: MetaCyc_GJB0_141_MONOMER

7. ATP:alpha-D-glucose-1-phosphate adenylyltransferase, EC 2.7.7.27
   H(+) + ATP + alpha-D-glucose 1-phosphate(2-) ⇌ diphosphate(3-) + ADP-D-glucose  (intracellular)
   Genes: CAB132 or MetaCyc_GJB0_141_MONOMER

8. UTP:N-acetyl-alpha-D-glucosamine-1-phosphate uridylyltransferase, EC 2.7.7.23
   H(+) + diphosphate(3-) + UDP-N-acetyl-alpha-D-glucosamine(2-) ⇌ H(+) + UTP (3-) + N-acetyl-alpha-D-glucosamine 1-phosphate(2-)  (intracellular)
   Genes: CAB879 or MetaCyc_GJB0_1000_MONOMER

9. Acetyl-CoA:D-glucosamine-1-phosphate N-acetyltransferase, EC 2.3.1.157
   H(+) + CoA + N-acetyl-alpha-D-glucosamine 1-phosphate(2-) ⇌ acetyl-CoA(4-) + alpha-D-glucosamine 1-phosphate(1-)  (intracellular)
   Genes: MetaCyc_GJB0_1000_MONOMER

10. D-Glucosamine 1-phosphate 1,6-phosphomutase, EC 5.4.2.10, 5.4.2.2
   alpha-D-glucosamine 1-phosphate(1-) ⇌ 2-ammonio-2-deoxy-D-glucopyranose 6-phosphate(1-)  (intracellular)
   Genes: CAB757 or MetaCyc_GJB0_780_MONOMER

11. L-glutamine:D-fructose-6-phosphate isomerase (deaminating), EC 2.6.1.16
   L-glutamine zwitterion + beta-D-fructofuranose 6-phosphate(2-) ⇌ 2-ammonio-2-deoxy-D-glucopyranose 6-phosphate(1-) + L-glutamate  (intracellular)
   Genes: CAB756 or MetaCyc_GJB0_779_MONOMER

12. D-glucosamine-6-phosphate aminohydrolase (ketol isomerizing), EC 3.5.99.6
   H2O + 2-ammonio-2-deoxy-D-glucopyranose 6-phosphate(1-) ⇌ NH4(+) + beta-D-fructofuranose 6-phosphate(2-)  (intracellular)
   Genes: CAB756

13. alpha-D-Glucose 6-phosphate ketol-isomerase, EC 5.3.1.9
   beta-D-fructofuranose 6-phosphate(2-) ⇌ alpha-D-glucose 6-phosphate(2-)  (intracellular)
   Genes: CAB703 or MetaCyc_GJB0_723_MONOMER

14. alpha-D-Glucose 1-phosphate 1,6-phosphomutase, EC 5.4.2.10, 5.4.2.2, 5.4.2.5, 5.4.2.6, 5.4.2.8
   alpha-D-glucose 6-phosphate(2-) ⇌ alpha-D-glucose 1-phosphate(2-)  (intracellular)
   Genes: MetaCyc_GJB0_343_MONOMER